Pyrimidine catabolism in Kytococcus sedentarius 1083 KSED
Subsystem of AGORA2 Kytococcus sedentarius 1083 KSED, a genome-scale metabolic model of Kytococcus sedentarius 1083 KSED, version 2.01. It holds 10 reactions and 6 genes.
Reactions are grouped by the subsystem they have in other AGORA2 strains.

1. 5-Nucleotidase (dUMP), EC 3.1.3.5, 3.1.3.89
   dUMP + H2O => Deoxyuridine + phosphate  (cytoplasm)
   Genes: Kytococcus_sedentarius_1083_KSED__.RAST.CDS.323 or Kytococcus_sedentarius_1083_KSED__.RAST.CDS.1526 or Kytococcus_sedentarius_1083_KSED__.RAST.CDS.1525
   Rhea 29358; KEGG R02102; MetaNetX MNXR102028

2. 5-Nucleotidase (dCMP), EC 3.1.3.5, 3.1.3.89
   dCMP + H2O => Deoxycytidine + phosphate  (cytoplasm)
   Genes: Kytococcus_sedentarius_1083_KSED__.RAST.CDS.1525 or Kytococcus_sedentarius_1083_KSED__.RAST.CDS.1526 or Kytococcus_sedentarius_1083_KSED__.RAST.CDS.323
   Rhea 29366; KEGG R01664; MetaNetX MNXR102033

3. Deoxycytidine Deaminase, EC 3.5.4.5
   Deoxycytidine + H2O + H+ => Deoxyuridine + Ammonium  (cytoplasm)
   Genes: Kytococcus_sedentarius_1083_KSED__.RAST.CDS.1531
   Rhea 13436; KEGG R02485; MetaNetX MNXR97207

4. 5-Nucleotidase (CMP), EC 3.1.3.5, 3.1.3.91
   CMP + H2O => Cytidine + phosphate  (cytoplasm)
   Genes: Kytococcus_sedentarius_1083_KSED__.RAST.CDS.323 or Kytococcus_sedentarius_1083_KSED__.RAST.CDS.1525 or Kytococcus_sedentarius_1083_KSED__.RAST.CDS.1526
   Rhea 29370; KEGG R00511; MetaNetX MNXR102034

5. Cytidine Deaminase, EC 3.5.4.5
   Cytidine + H2O + H+ => Ammonium + Uridine  (cytoplasm)
   Genes: Kytococcus_sedentarius_1083_KSED__.RAST.CDS.1531
   Rhea 16072; KEGG R01878; MetaNetX MNXR97039

6. pyrimidine nucleoside phosphorylase cytosine, EC 2.4.2.2
   cytosine + alpha-D-Ribose 1-phosphate <=> Cytidine + phosphate  (cytoplasm)
   MetaNetX MNXR4547

7. 5-Nucleotidase (dTMP), EC 3.1.3.35, 3.1.3.5, 3.1.3.89
   dTMP + H2O => phosphate + Thymidine  (cytoplasm)
   Genes: Kytococcus_sedentarius_1083_KSED__.RAST.CDS.1525 or Kytococcus_sedentarius_1083_KSED__.RAST.CDS.1526 or Kytococcus_sedentarius_1083_KSED__.RAST.CDS.323
   Rhea 11083; KEGG R01569; MetaNetX MNXR102035

8. Thymidine Phosphorylase, EC 2.4.2.2, 2.4.2.4
   phosphate + Thymidine <=> 2-Deoxy-D-ribose 1-phosphate + Thymine  (cytoplasm)
   Genes: Kytococcus_sedentarius_1083_KSED__.RAST.CDS.1532
   KEGG R01570; MetaNetX MNXR104887

9. P1,P4-Bis(5-nucleosyl)-tetraphosphate nucleotidohydrolase, EC 3.6.1.17
   H2O + P1,P4-Bis(5-uridyl) tetraphosphate; UppppU <=> 2 H+ + UMP + UTP  (cytoplasm)
   Genes: Kytococcus_sedentarius_1083_KSED__.RAST.CDS.2062
   MetaNetX MNXR73713

10. 5-Nucleotidase (UMP), EC 3.1.3.5
   H2O + UMP => phosphate + Uridine  (cytoplasm)
   Genes: Kytococcus_sedentarius_1083_KSED__.RAST.CDS.1525 or Kytococcus_sedentarius_1083_KSED__.RAST.CDS.1526 or Kytococcus_sedentarius_1083_KSED__.RAST.CDS.323
   Rhea 29362; KEGG R00963; MetaNetX MNXR102032